Protein homeostasis > proteolysis > serine-type peptidase activities > S28-class serine carboxypeptidase
Phyllostachys edulis, MapMan bin assignment (PLAZA 5.0)

Identifier: 19.4.2.7
Parent bin: Protein homeostasis > proteolysis > serine-type peptidase activities

Genes assigned to this bin (23):
PH02Gene00743 PH02Gene08320 PH02Gene11447 PH02Gene12861 PH02Gene13859 PH02Gene13860 PH02Gene21403 PH02Gene21404 PH02Gene23497 PH02Gene33411 PH02Gene33413 PH02Gene33415 PH02Gene34800 PH02Gene41295 PH02Gene42419 PH02Gene42802 PH02Gene42907 PH02Gene47628 PH02Gene48030 PH02Gene48719 PH02Gene50506 PH02Gene50609 PH02Gene50759
